Pathway: Pentose and glucuronate interconversions - Pseudoalteromonas translucida KMM 520
KEGG pathway ptn00040
Organism: Pseudoalteromonas translucida KMM 520 (Prokaryotes > Bacteria > other Gammaproteobacteria > Pseudoalteromonas)
Projected from a reference pathway through KEGG orthologs, so not all of it need apply to this organism.
Class: Metabolism > Carbohydrate metabolism

[Reactions]
UDP-glucose <=> UDP-glucuronate. UDP-glucose + H2O + 2 NAD+ <=> UDP-glucuronate + 2 NADH + 2 H+ (R00286, EC 1.1.1.22). Catalysed by UDPglucose 6-dehydrogenase: ugd (PTRA_a0446), ugd (PTRA_a0512).
D-Glucose 1-phosphate => UDP-glucose. UTP + D-Glucose 1-phosphate <=> Diphosphate + UDP-glucose (R00289, EC 2.7.7.9). Catalysed by UTP--glucose-1-phosphate uridylyltransferase: galU (PTRA_a0449), galU (PTRA_a0849).
2,5-Dioxopentanoate => 2-Oxoglutarate. 2,5-Dioxopentanoate + NADP+ + H2O <=> 2-Oxoglutarate + NADPH + H+ (R00264, EC 1.2.1.26). Catalysed by 2,5-dioxopentanoate dehydrogenase: aldH (PTRA_b0295).
2,5-Dioxopentanoate => 2-Oxoglutarate. 2,5-Dioxopentanoate + NAD+ + H2O <=> 2-Oxoglutarate + NADH + H+ (R11768, EC 1.2.1.-). Catalysed by alpha-ketoglutaric semialdehyde dehydrogenase: PTRA_a1233.
D-Ribulose 5-phosphate <=> D-Xylulose 5-phosphate (R01529, EC 5.1.3.1). Catalysed by ribulose-phosphate 3-epimerase: rpe (PTRA_a3244).

[Compounds on the reference map, across all species]
Pyruvate; 2-Oxoglutarate; UDP-glucose; D-Glucose 1-phosphate; Glycerone phosphate; Glycerol; UDP-glucuronate; D-Xylose; D-Glucuronate; D-Ribulose 5-phosphate; 2-Dehydro-3-deoxy-D-gluconate; D-Arabinose; D-Xylulose 5-phosphate; L-Arabinose; Glycolaldehyde; D-Ribulose; D-Xylulose; L-Xylulose; D-Galacturonate; Xylitol; 2,5-Dioxopentanoate; Pectate; Ribitol; D-Lyxose; D-Xylonate; L-Ribulose; D-Mannonate; L-Arabitol; D-Tagaturonate; 3-Dehydro-L-gulonate; Pectin; CDP-ribitol; L-Gulonate; D-Altronate; D-Fructuronate; D-Ribitol 5-phosphate; L-Ribulose 5-phosphate; L-Lyxose; D-Arabitol; D-Xylonolactone; Digalacturonate; L-Glyceraldehyde; D-Xylono-1,4-lactone; beta-D-Glucuronoside; L-Xylulose 5-phosphate; 2-Dehydro-3-deoxy-D-xylonate; 5-Dehydro-4-deoxy-D-glucuronate; (4S)-4,6-Dihydroxy-2,5-dioxohexanoate; (4R,5S)-4,5,6-Trihydroxy-2,3-dioxohexanoate; D-Glucuronate 1-phosphate; L-Xylonate; L-Lyxonate; 4-(4-Deoxy-alpha-D-gluc-4-enuronosyl)-D-galacturonate; L-Xylulose 1-phosphate; 3-Dehydro-L-gulonate 6-phosphate; L-Galactonate; 2-Dehydro-3-deoxy-L-galactonate; D-Ribulose 1-phosphate; 4-Deoxy-L-threo-hex-4-enopyranuronate

[Related pathways]
Glycolysis / Gluconeogenesis; Citrate cycle (TCA cycle); Pentose phosphate pathway; Galactose metabolism; Ascorbate and aldarate metabolism; Starch and sucrose metabolism; Amino sugar and nucleotide sugar metabolism; Glycerolipid metabolism; Inositol phosphate metabolism; Riboflavin metabolism
